Gluconeogenesis in Plasmodium ovale

Class: Carbohydrate biosynthesis. Proteins placed by automatic annotation (unreviewed entries).

Member: triose-phosphate isomerase (EC 5.3.1.1). Genes: PocGH01_08029700 (POCGH01_08029700, A0A1D3TH73), TIM (POCGH01_12074900, A0A1D3TLP7)
  D-glyceraldehyde 3-phosphate = dihydroxyacetone phosphate [RHEA:18585]
Member: phosphoenolpyruvate carboxykinase (ATP) (EC 4.1.1.49). Genes: PEPCK (POCGH01_12020300, A0A1D3TKE3)
  oxaloacetate + ATP = phosphoenolpyruvate + ADP + CO2 [RHEA:18617]
